One subsystem of phaeogem Fistulifera solaris, a genome-scale metabolic model of Fistulifera solaris: 9 reactions and 24 genes.

reaction | equation | compartment | EC | gene rule | PMID
2-C-methyl-D-erythritol 4-phosphate cytidylyltransferase | H+ + 2-C-methyl-D-erythritol 4-phosphate + CTP → 4-(cytidine 5'-diphospho)-2-C-methyl-D-erythritol + diphosphate | cytosol | - | FisN_36Hh031 and FisN_36Lh031 | -
4-diphosphocytidyl-2-C-methyl-D-erythritol kinase | 4-(cytidine 5'-diphospho)-2-C-methyl-D-erythritol + ATP → H+ + 2-phospho-4-(cytidine 5'-diphospho)-2-C-methyl-D-erythritol + ADP | cytosol | - | FisN_8Lh233 and FisN_8Hh233 | -
2-C-methyl-D-erythritol 2,4-cyclodiphosphate synthase | 2-phospho-4-(cytidine 5'-diphospho)-2-C-methyl-D-erythritol → 2-C-methyl-D-erythritol-2,4-cyclodiphosphate + CMP | cytosol | - | FisN_20Hh229 and FisN_20Lh229 | -
(E)-4-hydroxy-3-methylbut-2-enyl-diphosphate synthase | 2-C-methyl-D-erythritol-2,4-cyclodiphosphate + a reduced flavodoxin → (E)-4-hydroxy-3-methylbut-2-en-1-yl diphosphate + an oxidized flavodoxin + H2O + H+ | cytosol | - | FisN_9Hh254 and FisN_9Lh254 | -
4-hydroxy-3-methylbut-2-en-1-yl diphosphate reductase | (E)-4-hydroxy-3-methylbut-2-en-1-yl diphosphate + 2 a reduced ferredoxin [iron-sulfur] cluster + 2 H+ → 3-methylbut-3-en-1-yl diphosphate + 2 an oxidized ferredoxin [iron-sulfur] cluster + H2O | cytosol | - | (FisN_5Lh167 and FisN_5Hh167) or (FisN_1Hh309 and FisN_1Lh309) or (FisN_7Hh271 and FisN_7Lh271) or (FisN_34Lh013 and FisN_34Hh013) | -
Isopentenyl-diphosphate delta3-delta2-isomerase | 3-methylbut-3-en-1-yl diphosphate ⇌ prenyl diphosphate | cytosol | - | FisN_21Lh247 and FisN_21Hh247 | -
4-hydroxy-3-methylbut-2-en-1-yl diphosphate reductase | (E)-4-hydroxy-3-methylbut-2-en-1-yl diphosphate + 2 a reduced ferredoxin [iron-sulfur] cluster + 2 H+ → prenyl diphosphate + 2 an oxidized ferredoxin [iron-sulfur] cluster + H2O | cytosol | - | (FisN_5Lh167 and FisN_5Hh167) or (FisN_1Hh309 and FisN_1Lh309) or (FisN_7Hh271 and FisN_7Lh271) or (FisN_34Lh013 and FisN_34Hh013) | -
1-deoxy-D-xylulose-5-phosphate reductoisomerase | 2-C-methyl-D-erythritol 4-phosphate + NADP+ ⇌ 1-deoxy-D-xylulose 5-phosphate + NADPH + H+ | cytosol | - | FisN_11Hh101 and FisN_11Lh101 | -
1-deoxy-D-xylulose-5-phosphate synthase | H+ + pyruvate + D-glyceraldehyde 3-phosphate → 1-deoxy-D-xylulose 5-phosphate + CO2 | cytosol | - | (FisN_5Hh466 and FisN_5Lh466) or (FisN_7Lh299 and FisN_7Hh299) | -

Subsystem: methylerythritol phosphate pathway I